EMBL GEMs Mycobacterium franklinii CV002: Tyrosine, Tryptophan, and Phenylalanine Metabolism
Organism: Mycobacterium franklinii CV002
19 reactions and 21 genes.
The model file names no subsystems; reactions are grouped by the subsystem or pathway that their identifiers have in BiGG, VMH, KEGG or MetaCyc, so a group may be only a fragment of its pathway.

1. 3-deoxy-D-arabino-heptulosonate 7-phosphate synthetase, EC 2.5.1.54
   D-Erythrose 4-phosphate + H2O + Phosphoenolpyruvate -> 2-Dehydro-3-deoxy-D-arabino-heptonate 7-phosphate + Phosphate  (cytosol)
   Genes: BKG76_RS00660 [WP_070936753_1] or WP_078334836.1

2. 3-dehydroquinate synthase, EC 4.2.3.4
   2-Dehydro-3-deoxy-D-arabino-heptonate 7-phosphate -> 3-Dehydroquinate + Phosphate  (cytosol)
   Genes: WP_078335500.1

3. 3-dehydroquinate dehydratase, irreversible, EC 4.2.1.10
   3-Dehydroquinate -> 3-Dehydroshikimate + H2O  (cytosol)
   Genes: WP_078334827.1 or WP_078335499.1

4. Shikimate dehydrogenase, EC 1.1.1.282
   3-Dehydroshikimate + H+ + NADPH <-> NADP+ + Shikimate  (cytosol)
   Genes: WP_078335504.1

5. Shikimate kinase, EC 2.7.1.71
   ATP + Shikimate -> ADP + H+ + Shikimate 5-phosphate  (cytosol)
   Genes: WP_078335501.1

6. 3-phosphoshikimate 1-carboxyvinyltransferase, EC 2.5.1.19
   Phosphoenolpyruvate + Shikimate 5-phosphate <-> 5-O-(1-Carboxyvinyl)-3-phosphoshikimate + Phosphate  (cytosol)
   Genes: WP_078336267.1

7. Chorismate synthase, EC 4.2.3.5
   5-O-(1-Carboxyvinyl)-3-phosphoshikimate -> Chorismate + Phosphate  (cytosol)
   Genes: aroC [WP_070940015_1]

8. Anthranilate synthase, EC 4.1.3.27
   Chorismate + L-Glutamine -> Anthranilate + L-Glutamate + H+ + Pyruvate  (cytosol)
   Genes: WP_078335398.1 or WP_078336393.1

9. Anthranilate phosphoribosyltransferase, EC 2.4.2.18
   Anthranilate + 5-Phospho-alpha-D-ribose 1-diphosphate -> Diphosphate + N-(5-Phospho-D-ribosyl)anthranilate  (cytosol)
   Genes: WP_078335007.1

10. Phosphoribosylanthranilate isomerase (irreversible), EC 5.3.1.24
   N-(5-Phospho-D-ribosyl)anthranilate -> 1-(2-Carboxyphenylamino)-1-deoxy-D-ribulose 5-phosphate  (cytosol)
   Genes: priA [WP_070939674_1]

11. Indole-3-glycerol-phosphate synthase, EC 4.1.1.48
   1-(2-Carboxyphenylamino)-1-deoxy-D-ribulose 5-phosphate + H+ -> C'-(3-Indolyl)-glycerol 3-phosphate + CO2 + H2O  (cytosol)
   Genes: WP_078335342.1

12. Tryptophan synthase (indoleglycerol phosphate), EC 4.2.1.20
   C'-(3-Indolyl)-glycerol 3-phosphate + L-Serine -> Glyceraldehyde 3-phosphate + H2O + L-Tryptophan  (cytosol)
   Genes: WP_078335340.1 and WP_078335341.1

13. Tryptophan synthase (indoleglycerol phosphate), EC 4.2.1.20
   C'-(3-Indolyl)-glycerol 3-phosphate -> Glyceraldehyde 3-phosphate + Indole  (cytosol)
   Genes: WP_078335340.1 and WP_078335341.1

14. Tryptophan synthase (indole), EC 4.2.1.20
   Indole + L-Serine -> H2O + L-Tryptophan  (cytosol)
   Genes: WP_078335340.1 and WP_078335341.1

15. Phenylalanine transaminase, EC 2.6.1.9
   2-Oxoglutarate + L-Phenylalanine <-> L-Glutamate + Phenylpyruvate  (cytosol)
   Genes: WP_078332644.1 or WP_078335635.1

16. Tyrosine transaminase, EC 2.6.1.1, 2.6.1.5, 2.6.1.57
   2-Oxoglutarate + L-Tyrosine <-> 3-(4-Hydroxyphenyl)pyruvate + L-Glutamate  (cytosol)
   Genes: WP_078332644.1 or WP_078335635.1

17. Chorismate mutase, EC 5.4.99.5
   Chorismate -> Prephenate  (cytosol)
   Genes: WP_078334036.1

18. Prephenate dehydrogenase, EC 1.3.1.12
   NAD+ + Prephenate -> 3-(4-Hydroxyphenyl)pyruvate + CO2 + NADH  (cytosol)
   Genes: WP_078334858.1

19. Prephenate dehydratase, EC 4.2.1.91
   H+ + Prephenate -> CO2 + H2O + Phenylpyruvate  (cytosol)
   Genes: WP_078334036.1 or WP_078335757.1